Organism: Homo sapiens
Evidence: text mining, prediction, high-throughput screens or automatic expansion of pathway diagrams; not curated as such by hand

Text-mined or predicted regulation:
1. PATZ1 (POZ-, AT hook-, and zinc finger-containing protein 1) induces transcription of [this gene product] [GEREDB; PMID 11751862]
2. Transcription factors without a cited paper, each regulates transcription of [this gene product]: MYC [ENCODE-proximal]

Target: TPSAB1
Identifier: Q15661
Protein name: Tryptase alpha/beta-1